Pathway: Glycerophospholipid metabolism - Streptococcus periodonticum
KEGG pathway spei00564
Organism: Streptococcus periodonticum (Prokaryotes > Bacteria > Bacilli > Streptococcus)
Derived from the reference map by orthology, which does not show that the pathway is active here.
Class: Metabolism > Lipid metabolism

## Reactions
- Phosphatidate => CDP-diacylglycerol. CTP + Phosphatidate <=> Diphosphate + CDP-diacylglycerol (R01799, EC 2.7.7.41). Catalysed by phosphatidate cytidylyltransferase: EHW89_01115.
- 1,2-Diacyl-sn-glycerol => Phosphatidate. ATP + 1,2-Diacyl-sn-glycerol <=> ADP + Phosphatidate (R02240, EC 2.7.1.107). Catalysed by diacylglycerol kinase (ATP): EHW89_04140.
- sn-Glycero-3-phosphocholine => sn-Glycerol 3-phosphate + Choline. sn-Glycero-3-phosphocholine + H2O <=> Choline + sn-Glycerol 3-phosphate (R01030, EC 3.1.4.46). Catalysed by glycerophosphoryl diester phosphodiesterase: EHW89_00845.
- sn-Glycerol 3-phosphate <=> Glycerone phosphate. sn-Glycerol 3-phosphate + NAD+ <=> Glycerone phosphate + NADH + H+ (R00842, EC 1.1.1.94). Catalysed by glycerol-3-phosphate dehydrogenase (NAD(P)+): EHW89_08005.
- 1-Acyl-sn-glycerol 3-phosphate => Phosphatidate. Phosphatidate + CoA <=> 1-Acyl-sn-glycerol 3-phosphate + Acyl-CoA (R02241, EC 2.3.1.51). Catalysed by 1-acyl-sn-glycerol-3-phosphate acyltransferase: EHW89_06360.
- sn-Glycerol 3-phosphate <=> Glycerone phosphate. sn-Glycerol 3-phosphate + NADP+ <=> Glycerone phosphate + NADPH + H+ (R00844, EC 1.1.1.94). Catalysed by glycerol-3-phosphate dehydrogenase (NAD(P)+): EHW89_08005.
- sn-Glycerol 3-phosphate => 1-Acyl-sn-glycerol 3-phosphate. Acyl phosphate + sn-Glycerol 3-phosphate <=> 1-Acyl-sn-glycerol 3-phosphate + Orthophosphate (R12241, EC 2.3.1.275). Catalysed by acyl phosphate:glycerol-3-phosphate acyltransferase: plsY (EHW89_04715).
- sn-Glycero-3-phosphoethanolamine => Ethanolamine + sn-Glycerol 3-phosphate. sn-Glycero-3-phosphoethanolamine + H2O <=> Ethanolamine + sn-Glycerol 3-phosphate (R01470, EC 3.1.4.46). Catalysed by glycerophosphoryl diester phosphodiesterase: EHW89_00845.
- CDP-diacylglycerol => Phosphatidylglycerophosphate. CDP-diacylglycerol + sn-Glycerol 3-phosphate <=> CMP + Phosphatidylglycerophosphate (R01801, EC 2.7.8.5). Catalysed by CDP-diacylglycerol---glycerol-3-phosphate 3-phosphatidyltransferase: pgsA (EHW89_09250).
- Phosphatidylglycerophosphate => Phosphatidylglycerol. Phosphatidylglycerophosphate + H2O <=> Phosphatidylglycerol + Orthophosphate (R02029, EC 3.1.3.27). Catalysed by phosphatidylglycerophosphatase: EHW89_07140.
- Phosphatidylglycerol => Cardiolipin. 2 Phosphatidylglycerol <=> Cardiolipin + Glycerol (R07390, EC 2.7.8.-). Catalysed by cardiolipin synthase A/B: cls (EHW89_08710).
